2-deoxy-D-ribose 1-phosphate degradation in Lacticaseibacillus paracasei ATCC 334

Class: Carbohydrate degradation. Proteins placed by automatic annotation (unreviewed entries).

Sub-pathway: D-glyceraldehyde 3-phosphate and acetaldehyde from 2-deoxy-alpha-D-ribose 1-phosphate
Step 2 of 2: deoxyribose-phosphate aldolase (EC 4.1.2.4). Genes: deoC (LSEI_0278, Q03CD4), deoC (LSEI_0007, Q03D49)
  2-deoxy-D-ribose 5-phosphate = D-glyceraldehyde 3-phosphate + acetaldehyde [RHEA:12821]
